Pathway: Ascorbate and aldarate metabolism - Pseudohongiella spirulinae
KEGG pathway pspi00053
Organism: Pseudohongiella spirulinae (Prokaryotes > Bacteria > other Gammaproteobacteria > Pseudohongiella)
Derived from the reference map by orthology, which does not show that the pathway is active here.
Class: Metabolism > Carbohydrate metabolism

## UDP-GlcA/GalA biosynthesis, UDP-Glc => UDP-GlcA => UDP-GalA (module M00999, complete in this genome)
(1) UDP-glucose => UDP-glucuronate. UDP-glucose + H2O + 2 NAD+ <=> UDP-glucuronate + 2 NADH + 2 H+ (R00286, EC 1.1.1.22). Catalysed by UDPglucose 6-dehydrogenase: PS2015_1740.
(2) UDP-glucuronate <=> UDP-D-galacturonate (R01385, EC 5.1.3.6). Catalysed by UDP-glucuronate 4-epimerase: PS2015_1745.

## Further reactions
  L-Gulonate <=> L-Gulono-1,4-lactone. L-Gulono-1,4-lactone + H2O <=> L-Gulonate (R02933, EC 3.1.1.17). Catalysed by gluconolactonase: PS2015_134.
  D-Glucuronolactone <=> D-Glucarate. D-Glucuronolactone + NAD+ + 2 H2O <=> D-Glucarate + NADH + H+ (R02957, EC 1.2.1.3). Catalysed by aldehyde dehydrogenase (NAD+): PS2015_553.
  2,5-Dioxopentanoate <=> 2-Oxoglutarate. 2,5-Dioxopentanoate + NADP+ + H2O <=> 2-Oxoglutarate + NADPH + H+ (R00264, EC 1.2.1.3). Catalysed by aldehyde dehydrogenase (NAD+): PS2015_553.

## Modules complete in this genome
  UDP-GlcA/GalA biosynthesis, UDP-Glc => UDP-GlcA => UDP-GalA (M00999)
